Pathway: Pyrimidine metabolism - Pseudodesulfovibrio nedwellii
KEGG pathway pnw00240
Organism: Pseudodesulfovibrio nedwellii (Prokaryotes > Bacteria > Thermodesulfobacteriota > Pseudodesulfovibrio)
Genes are placed on KEGG's reference pathway by orthology. The organism may not use every step.
Class: Metabolism > Nucleotide metabolism

Pyrimidine ribonucleotide biosynthesis, UMP => UDP/UTP,CDP/CTP (module M00052, complete in this genome):
1. UMP <=> UDP. ATP + UMP <=> ADP + UDP (R00158, EC 2.7.4.22). Catalysed by uridylate kinase: pyrH (SYK_00090).
2. UDP <=> UTP. ATP + UDP <=> ADP + UTP (R00156, EC 2.7.4.6). Catalysed by nucleoside-diphosphate kinase: ndk (SYK_06100).
3. UTP => CTP. ATP + UTP + Ammonia <=> ADP + Orthophosphate + CTP (R00571, EC 6.3.4.2). Catalysed by CTP synthase: pyrG (SYK_06500). Alternatively: ATP + UTP + L-Glutamine + H2O <=> ADP + Orthophosphate + CTP + L-Glutamate (R00573, EC 6.3.4.2). Catalysed by CTP synthase: pyrG.
4. CTP <=> CDP. ATP + CDP <=> ADP + CTP (R00570, EC 2.7.4.6). Catalysed by nucleoside-diphosphate kinase: ndk.

De novo pyrimidine biosynthesis, glutamine (+ PRPP) => UMP (module M00051, partly present):
1. L-Glutamine => Carbamoyl phosphate. 2 ATP + L-Glutamine + HCO3- + H2O <=> 2 ADP + Orthophosphate + L-Glutamate + Carbamoyl phosphate (R00575, EC 6.3.5.5). Catalysed by carbamoyl-phosphate synthase large subunit: carB (SYK_11050); carbamoyl-phosphate synthase small subunit: carA (SYK_33760).
2. Carbamoyl phosphate => N-Carbamoyl-L-aspartate. Carbamoyl phosphate + L-Aspartate <=> Orthophosphate + N-Carbamoyl-L-aspartate (R01397, EC 2.1.3.2). Catalysed by aspartate carbamoyltransferase catalytic subunit: pyrB (SYK_24590).
3. N-Carbamoyl-L-aspartate <=> (S)-Dihydroorotate. (S)-Dihydroorotate + H2O <=> N-Carbamoyl-L-aspartate (R01993, EC 3.5.2.3). Catalysed by dihydroorotase: pyrC (SYK_24600).
4. (S)-Dihydroorotate <=> Orotate. (S)-Dihydroorotate + NAD+ <=> Orotate + H+ + NADH (R01869, EC 1.3.1.14). Catalysed by dihydroorotate dehydrogenase electron transfer subunit: pyrK (SYK_10980); dihydroorotate dehydrogenase (NAD+) catalytic subunit: pyrD (SYK_10970).
5. Orotate + 5-Phospho-alpha-D-ribose 1-diphosphate <=> Orotidine 5'-phosphate. Orotidine 5'-phosphate + Diphosphate <=> Orotate + 5-Phospho-alpha-D-ribose 1-diphosphate (R01870, EC 2.4.2.10). Catalysed by orotate phosphoribosyltransferase: pyrE (SYK_16930).
6. Orotidine 5'-phosphate => UMP. Orotidine 5'-phosphate <=> UMP + CO2 (R00965, EC 4.1.1.23). Catalysed by orotidine-5'-phosphate decarboxylase: pyrF (SYK_33520).

Pyrimidine deoxyribonucleotide biosynthesis, UDP => dTTP (module M00938, partly present):
1. UDP => dUDP. dUDP + Thioredoxin disulfide + H2O <=> Thioredoxin + UDP (R02018, EC 1.17.4.1). Catalysed by ribonucleoside-diphosphate reductase alpha chain: SYK_26890.
2. dUDP <=> dUTP. ATP + dUDP <=> ADP + dUTP (R02331, EC 2.7.4.6). Catalysed by nucleoside-diphosphate kinase: ndk.
3. dUTP => dUMP. dUTP + H2O <=> dUMP + Diphosphate (R02100, EC 3.6.1.23). Catalysed by dUTP diphosphatase: dut (SYK_05980).
4. dUMP => dTMP. 5,10-Methylenetetrahydrofolate + dUMP + NADPH + H+ <=> Tetrahydrofolate + dTMP + NADP+ (R06613, EC 2.1.1.148). Catalysed by thymidylate synthase (FAD): thyX (SYK_34630).
5. dTMP => dTDP. ATP + dTMP <=> ADP + dTDP (R02094, EC 2.7.4.9). Catalysed by dTMP kinase: tmk (SYK_04290).
6. dTDP <=> dTTP. ATP + dTDP <=> ADP + dTTP (R02093, EC 2.7.4.6). Catalysed by nucleoside-diphosphate kinase: ndk.

Deoxyribonucleotide biosynthesis, ADP/GDP/CDP/UDP => dATP/dGTP/dCTP/dUTP (module M00053, partly present):
1. ADP => dADP. dADP + Thioredoxin disulfide + H2O <=> Thioredoxin + ADP (R02017, EC 1.17.4.1). Catalysed by ribonucleoside-diphosphate reductase alpha chain: SYK_26890.
2. dADP => dATP. ATP + dADP <=> ADP + dATP (R01137, EC 2.7.4.6). Catalysed by nucleoside-diphosphate kinase: ndk.
3. New starting compound: GDP => dGDP. dGDP + Thioredoxin disulfide + H2O <=> GDP + Thioredoxin (R02019, EC 1.17.4.1). Catalysed by ribonucleoside-diphosphate reductase alpha chain: SYK_26890.
4. dGDP => dGTP. ATP + dGDP <=> ADP + dGTP (R01857, EC 2.7.4.6). Catalysed by nucleoside-diphosphate kinase: ndk.
5. New starting compound: CDP => dCDP. dCDP + Thioredoxin disulfide + H2O <=> Thioredoxin + CDP (R02024, EC 1.17.4.1). Catalysed by ribonucleoside-diphosphate reductase alpha chain: SYK_26890.
6. dCDP <=> dCTP. ATP + dCDP <=> ADP + dCTP (R02326, EC 2.7.4.6). Catalysed by nucleoside-diphosphate kinase: ndk.
7. New starting compound: UDP => dUDP. Reaction R02018 (SYK_26890), as in step 1 of module M00938.
8. dUDP <=> dUTP. Reaction R02331 (ndk), as in step 2 of module M00938.

Further reactions:
- Uracil => UMP. UMP + Diphosphate <=> Uracil + 5-Phospho-alpha-D-ribose 1-diphosphate (R00966, EC 2.4.2.9). Catalysed by uracil phosphoribosyltransferase: upp (SYK_33280); pyrimidine operon attenuation protein / uracil phosphoribosyltransferase: pyrR (SYK_18450).
- UMP => Uridine. UMP + H2O <=> Uridine + Orthophosphate (R00963, EC 3.1.3.5). Catalysed by 5'/3'-nucleotidase: surE (SYK_04320); 5'-nucleotidase / UDP-sugar diphosphatase: SYK_29180.
- dUMP => dUDP. ATP + dUMP <=> ADP + dUDP (R02098, EC 2.7.4.9). Catalysed by dTMP kinase: tmk.
- dUMP => Deoxyuridine. dUMP + H2O <=> Deoxyuridine + Orthophosphate (R02102, EC 3.1.3.5). Catalysed by 5'/3'-nucleotidase: surE; 5'-nucleotidase / UDP-sugar diphosphatase: SYK_29180.
- Deoxyuridine <=> Uracil. Deoxyuridine + Orthophosphate <=> Uracil + 2-Deoxy-D-ribose 1-phosphate (R02484, EC 2.4.2.4). Catalysed by thymidine phosphorylase: deoA (SYK_24090).
- dTMP => Thymidine. dTMP + H2O <=> Thymidine + Orthophosphate (R01569, EC 3.1.3.5). Catalysed by 5'/3'-nucleotidase: surE; 5'-nucleotidase / UDP-sugar diphosphatase: SYK_29180.
- Thymidine <=> Thymine + 2-Deoxy-D-ribose 1-phosphate. Thymidine + Orthophosphate <=> Thymine + 2-Deoxy-D-ribose 1-phosphate (R01570, EC 2.4.2.4). Catalysed by thymidine phosphorylase: deoA.
- dTTP => dTMP. dTTP + H2O <=> dTMP + Diphosphate (R11323, EC 3.6.1.9, 3.6.1.-). Catalysed by nucleoside triphosphate diphosphatase: mazG (SYK_01550); nucleoside triphosphate pyrophosphatase: SYK_07730.
- UTP => UMP. UTP + H2O <=> UMP + Diphosphate (R00662, EC 3.6.1.9, 3.6.1.-). Catalysed by nucleoside triphosphate diphosphatase: mazG; nucleoside triphosphate pyrophosphatase: SYK_07730.
- UTP => dUTP. UTP + Formate <=> dUTP + CO2 + H2O (R11635, EC 1.1.98.6). Catalysed by ribonucleoside-triphosphate reductase (formate): SYK_25330, SYK_32790.
- CTP => CMP. CTP + H2O <=> CMP + Diphosphate (R00515, EC 3.6.1.9, 3.6.1.-). Catalysed by nucleoside triphosphate diphosphatase: mazG; nucleoside triphosphate pyrophosphatase: SYK_07730.
- CMP => Cytidine. CMP + H2O <=> Cytidine + Orthophosphate (R00511, EC 3.1.3.5). Catalysed by 5'/3'-nucleotidase: surE; 5'-nucleotidase / UDP-sugar diphosphatase: SYK_29180.
- CMP <=> CDP. ATP + CMP <=> ADP + CDP (R00512, EC 2.7.4.25). Catalysed by CMP/dCMP kinase: cmk (SYK_20000).
- dCMP => dUMP. dCMP + H2O <=> dUMP + Ammonia (R01663, EC 3.5.4.12). Catalysed by dCMP deaminase: SYK_18150.
- dCMP => Deoxycytidine. dCMP + H2O <=> Deoxycytidine + Orthophosphate (R01664, EC 3.1.3.5). Catalysed by 5'/3'-nucleotidase: surE; 5'-nucleotidase / UDP-sugar diphosphatase: SYK_29180.
- dCMP <=> dCDP. ATP + dCMP <=> ADP + dCDP (R01665, EC 2.7.4.25). Catalysed by CMP/dCMP kinase: cmk.
- 2'-Deoxy-5-hydroxymethylcytidine-5'-diphosphate => 2'-Deoxy-5-hydroxymethylcytidine-5'-triphosphate. 2'-Deoxy-5-hydroxymethylcytidine-5'-diphosphate + ATP <=> 2'-Deoxy-5-hydroxymethylcytidine-5'-triphosphate + ADP (R00139, EC 2.7.4.6). Catalysed by nucleoside-diphosphate kinase: ndk.
- Deoxycytidine => Deoxyuridine. Deoxycytidine + H2O <=> Deoxyuridine + Ammonia (R02485, EC 3.5.4.5). Catalysed by cytidine deaminase: cdd (SYK_24070).
- Cytidine => Uridine. Cytidine + H2O <=> Uridine + Ammonia (R01878, EC 3.5.4.5). Catalysed by cytidine deaminase: cdd.
- CTP => dCTP. CTP + Formate <=> dCTP + CO2 + H2O (R11636, EC 1.1.98.6). Catalysed by ribonucleoside-triphosphate reductase (formate): SYK_25330, SYK_32790.
- 2',3'-Cyclic UMP => 3'-UMP. 2',3'-Cyclic UMP + H2O <=> 3'-UMP (R03538, EC 3.1.4.16). Catalysed by 2',3'-cyclic-nucleotide 2'-phosphodiesterase: SYK_26690.
- 3'-UMP => Uridine. 3'-UMP + H2O <=> Uridine + Orthophosphate (R01877, EC 3.1.3.6). Catalysed by 5'/3'-nucleotidase: surE.
- 2',3'-Cyclic CMP => 3'-CMP. 2',3'-Cyclic CMP + H2O <=> 3'-CMP (R03929, EC 3.1.4.16). Catalysed by 2',3'-cyclic-nucleotide 2'-phosphodiesterase: SYK_26690.
- 3'-CMP => Cytidine. 3'-CMP + H2O <=> Cytidine + Orthophosphate (R02370, EC 3.1.3.6). Catalysed by 5'/3'-nucleotidase: surE.

Modules complete in this genome:
- Pyrimidine ribonucleotide biosynthesis, UMP => UDP/UTP,CDP/CTP (M00052)
